MapMan bin: Protein homeostasis > ubiquitin-proteasome system > N-degron pathways > Pro/N-degron pathway > GID ubiquitination complex > component GID5
Species: Beta vulgaris subsp. vulgaris
Database: MapMan bin assignment (MapMan store resource 534)
Identifier: 19.2.1.3.1.5
Parent bin: Protein homeostasis > ubiquitin-proteasome system > N-degron pathways > Pro/N-degron pathway > GID ubiquitination complex

Genes assigned to this bin (1):
- bv4_072680_wdri
